# maker-scaffold00006-snap-gene-2.47 targets (part 2 of 2)

Organism: Castanea mollissima
Source: PlantRegMap

Genes with the motif in their promoter, continued:
g7378 g16120 g31736 g27467 g13988 augustus_masked-scaffold08689-abinit-gene-0.0 g40647 g54198 maker-scaffold00214-snap-gene-1.34 maker-scaffold00191-augustus-gene-0.23 maker-scaffold25410-augustus-gene-0.3 g59081 g49241 g14893 g18245 g70168 g14493 g21900 g25184 g20436 g3480 g708 g20866 g6709 augustus_masked-scaffold03126-abinit-gene-0.8
maker-scaffold09100-snap-gene-0.11 g14398 maker-scaffold29822-snap-gene-0.1 g36652 g74364 maker-scaffold01205-snap-gene-0.26 g30145 augustus_masked-scaffold16257-abinit-gene-0.0 augustus_masked-scaffold06244-abinit-gene-0.1 g31757 g68937 maker-scaffold19476-augustus-gene-0.5 augustus_masked-scaffold07373-abinit-gene-0.3 maker-scaffold02536-augustus-gene-0.17 g35656 g12192 augustus_masked-scaffold02763-abinit-gene-0.0 maker-scaffold07784-snap-gene-0.10 maker-scaffold18459-snap-gene-0.3 maker-scaffold06347-augustus-gene-0.16 maker-scaffold00751-augustus-gene-0.30 augustus_masked-scaffold06039-abinit-gene-0.6 g18983 g22316 g58037
g34985 maker-scaffold02796-augustus-gene-0.15 maker-scaffold01395-augustus-gene-0.34 maker-scaffold00101-augustus-gene-1.36 g13257 g33877 g785 g20923 g16813 g9566 g19653 g19505 g39898 maker-scaffold04027-augustus-gene-0.14 g21954 maker-scaffold04699-snap-gene-0.13 g10102 g3200 g51721 g69648 g48309 g17632 g52994 g17253 snap_masked-scaffold06532-abinit-gene-0.14
g37844 g3628 snap_masked-scaffold00189-abinit-gene-1.10 maker-scaffold02201-augustus-gene-0.27 g25629 maker-scaffold32092-augustus-gene-0.2 maker-scaffold01293-augustus-gene-0.32 augustus_masked-scaffold19589-abinit-gene-0.0 maker-scaffold00547-augustus-gene-0.26 maker-scaffold03983-snap-gene-0.25 maker-scaffold15905-augustus-gene-0.8 maker-scaffold03646-augustus-gene-0.17 maker-scaffold02644-snap-gene-0.40 augustus_masked-scaffold16479-abinit-gene-0.1 g42163 augustus_masked-scaffold00649-abinit-gene-0.14 augustus_masked-scaffold04684-abinit-gene-0.0 g6549 g1892 g29585 g36404 augustus_masked-scaffold08426-abinit-gene-0.1 g46491 g23430 g6121
maker-scaffold02398-augustus-gene-0.14 augustus_masked-scaffold30658-abinit-gene-0.0 g73583 g33445 augustus_masked-scaffold00174-abinit-gene-0.1 g58057 maker-scaffold16261-snap-gene-0.6 g20534 g19873 maker-scaffold00022-augustus-gene-1.35 maker-scaffold00270-augustus-gene-0.24 g4438 maker-scaffold00572-augustus-gene-0.32 augustus_masked-scaffold00896-abinit-gene-0.3 maker-scaffold04391-snap-gene-0.17 g14292 g21592 maker-scaffold08281-snap-gene-0.11 g7179 g14206 g40746 maker-scaffold02501-augustus-gene-0.37 g24031 g67951 g41251
g50419 augustus_masked-scaffold00793-abinit-gene-0.1 g63739 augustus_masked-scaffold03385-abinit-gene-0.2 maker-scaffold08816-augustus-gene-0.11 g12872 g14557 g32277 g56881 augustus_masked-scaffold02049-abinit-gene-0.8 g74030 g45926 g13292 maker-scaffold01914-snap-gene-0.22 g9838 augustus_masked-scaffold08461-abinit-gene-0.2 g8326 g37191 maker-scaffold04724-snap-gene-0.22 g53105 g42082 g57869 g78974 augustus_masked-scaffold09975-abinit-gene-0.3 g52158
g40094 g49560 snap_masked-scaffold22727-abinit-gene-0.2 g3475 g13139 g56666 augustus_masked-scaffold18777-abinit-gene-0.2 g6097 maker-scaffold09437-snap-gene-0.8 maker-scaffold19960-augustus-gene-0.2 g36805 g70455 g12693 g39375 g15035 g21647 maker-scaffold03640-augustus-gene-0.20 maker-scaffold07306-snap-gene-0.17 g7576 g42398 g22548 g71843 maker-scaffold02222-augustus-gene-0.17 g49973 g23616
g1191 g33639 augustus_masked-scaffold01904-abinit-gene-0.0 g63130 maker-scaffold10224-augustus-gene-0.8 augustus_masked-scaffold40186-abinit-gene-0.1 g8013 g71349 maker-scaffold04874-augustus-gene-0.8 g26531 g23734 g3495 g64072 g32422 maker-scaffold26622-augustus-gene-0.2 augustus_masked-scaffold06436-abinit-gene-0.1 augustus_masked-scaffold18676-abinit-gene-0.0 augustus_masked-scaffold33374-abinit-gene-0.0 g10613 g68230 maker-scaffold09076-augustus-gene-0.10 g66860 g2893 g67570 g1744
g66664 maker-scaffold12387-snap-gene-0.6 g57557 g22043 maker-scaffold00461-augustus-gene-0.43 maker-scaffold02891-snap-gene-0.35 maker-scaffold02339-augustus-gene-0.21 g12088 maker-scaffold05301-augustus-gene-0.22 g50939 g24416 g37934 g44184 g71832 g2724 g51241 g66747 g10805 g70954 snap_masked-scaffold09961-abinit-gene-0.4 g20611 g24670 maker-scaffold21231-augustus-gene-0.4 snap_masked-scaffold04346-abinit-gene-0.17 g65598
snap_masked-scaffold17509-abinit-gene-0.2 g58734 maker-scaffold01226-augustus-gene-0.37 maker-scaffold05223-augustus-gene-0.9 maker-scaffold02492-snap-gene-0.28 g64423 snap_masked-scaffold00955-abinit-gene-0.19 g74153 g41555 g36912 g45364 augustus_masked-scaffold01308-abinit-gene-0.7 g65531 g12206 g28039 g66186 g27965 g69741 g27802 maker-scaffold04652-augustus-gene-0.17 g28831 g4608 maker-scaffold00019-augustus-gene-0.36 g9064 g28762
g8106 g1220 g23572 maker-scaffold00234-snap-gene-1.22 g25339 g55352 g77370 g5398 augustus_masked-scaffold02705-abinit-gene-0.5 g13487 g14953 g12121 g27573 maker-scaffold02257-augustus-gene-0.35 g77155 g27209 g24808 g15675 maker-scaffold07848-augustus-gene-0.8 maker-scaffold03286-augustus-gene-0.17 maker-scaffold12465-snap-gene-0.6 maker-scaffold03991-augustus-gene-0.19 maker-scaffold05657-augustus-gene-0.12 g17722 g56651
g41443 g9213 maker-scaffold01740-augustus-gene-0.20 g41495 g67359 g42788 g32926 g44437 maker-scaffold00906-snap-gene-0.46 g62287 g47190 g67737 maker-scaffold03465-snap-gene-0.20 g66572 snap_masked-scaffold01614-abinit-gene-0.20 maker-scaffold10355-augustus-gene-0.5 augustus_masked-scaffold26934-abinit-gene-0.0 maker-scaffold10508-augustus-gene-0.5 g61871 g72783 maker-scaffold01929-augustus-gene-0.26 g35072 augustus_masked-scaffold10134-abinit-gene-0.0 g15525 maker-scaffold00436-snap-gene-1.11
g34931 g25365 maker-scaffold04140-augustus-gene-0.21 augustus_masked-scaffold02190-abinit-gene-0.1 g33916 augustus_masked-scaffold07987-abinit-gene-0.1 maker-scaffold00726-snap-gene-0.29 g20555 g25117 maker-scaffold04404-snap-gene-0.14 snap_masked-scaffold16383-abinit-gene-0.3 augustus_masked-scaffold00118-abinit-gene-1.7 g57620 maker-scaffold00050-snap-gene-0.35 g51908 g56247 maker-scaffold19319-augustus-gene-0.2 g27647 g16221 augustus_masked-scaffold17715-abinit-gene-0.1 g73218 g23271 g3258 g48579 maker-scaffold03877-augustus-gene-0.17
g18198 g61928 g41468 augustus_masked-scaffold04051-abinit-gene-0.0 g34844 maker-scaffold00767-augustus-gene-0.24 maker-scaffold04039-augustus-gene-0.13 maker-scaffold00993-augustus-gene-0.56 g37415 maker-scaffold00414-snap-gene-1.18 g19411 maker-scaffold01500-snap-gene-0.27 g19809 g41419 maker-scaffold01479-augustus-gene-0.25 g50148 augustus_masked-scaffold12742-abinit-gene-0.0 maker-scaffold06979-snap-gene-0.16 g24546 maker-scaffold01604-augustus-gene-0.32 maker-scaffold03806-augustus-gene-0.22 g61064 g54503 g6506 g38237
snap_masked-scaffold04587-abinit-gene-0.3 g2966 g15406 snap_masked-scaffold17880-abinit-gene-0.3 maker-scaffold23685-augustus-gene-0.4 maker-scaffold19597-snap-gene-0.4 g1704 maker-scaffold05674-augustus-gene-0.9 g49206 augustus_masked-scaffold09324-abinit-gene-0.0 g33749 g41695 maker-scaffold04063-snap-gene-0.28 g54605 g46907 g40088 augustus_masked-scaffold03146-abinit-gene-0.2 maker-scaffold07127-augustus-gene-0.11 g33034 g35898 g35985 maker-scaffold18381-snap-gene-0.8 augustus_masked-scaffold17077-abinit-gene-0.0 g34249 maker-scaffold01836-augustus-gene-0.26
g18250 g37896 maker-scaffold05153-snap-gene-0.12 g35054 g22279 g33036 g29065 maker-scaffold02074-snap-gene-0.29 maker-scaffold19124-snap-gene-0.3 g15073 g11043 augustus_masked-scaffold08327-abinit-gene-0.2 g37737 g30068 g35193 g18014 g49948 maker-scaffold07431-augustus-gene-0.9 maker-scaffold05104-augustus-gene-0.23 g33979 g63549 g38969 maker-scaffold04962-augustus-gene-0.15 maker-scaffold19682-snap-gene-0.3 g39710
g23890 maker-scaffold00701-augustus-gene-0.22 g11913 g39639 maker-scaffold04997-snap-gene-0.29 g25871 g47380 maker-scaffold02488-snap-gene-0.35 maker-scaffold10882-augustus-gene-0.4 g44038 maker-scaffold00427-augustus-gene-0.41 maker-scaffold10813-snap-gene-0.12 maker-scaffold08506-snap-gene-0.9 g65686 g26298 g27252 maker-scaffold19633-augustus-gene-0.4 g53578 g11034 g2815 g12850 g61499 g54431 g37267 maker-scaffold01807-augustus-gene-0.20
g7256 maker-scaffold02603-augustus-gene-0.17 snap_masked-scaffold00077-abinit-gene-1.19 augustus_masked-scaffold01053-abinit-gene-0.10 g20654 maker-scaffold05577-augustus-gene-0.16 g56898 g13213 g34199 g37839 g20655 g10806 g78740 g62870 augustus_masked-scaffold17750-abinit-gene-0.0 g31447 g34208 g23493 g9069 augustus_masked-scaffold18771-abinit-gene-0.0 g41228 g58328 g23277 g27494 g28212
g16259 maker-scaffold02812-snap-gene-0.34 augustus_masked-scaffold02253-abinit-gene-0.5 augustus_masked-scaffold02771-abinit-gene-0.1 g29408 g29663 g3974 g40894 g54434 g11230 maker-scaffold03108-snap-gene-0.11 g61051 g16911 g66428 g46785 g24268 augustus_masked-scaffold11903-abinit-gene-0.0 g65716 g801 snap_masked-scaffold04185-abinit-gene-0.8 g64158 g32821 maker-scaffold03171-snap-gene-0.24 maker-scaffold00133-snap-gene-1.27 g61197
g5296 maker-scaffold09392-snap-gene-0.8 g58880 maker-scaffold24669-snap-gene-0.5 g44889 maker-scaffold03418-snap-gene-0.27 g22314 g63076 g30360 maker-scaffold00050-snap-gene-1.61 g25082 g18162 g21821 g26004 maker-scaffold08561-snap-gene-0.13 augustus_masked-scaffold23299-abinit-gene-0.0 g56280 g28037 g73887 g78563 g24292 maker-scaffold00660-snap-gene-0.24 augustus_masked-scaffold10115-abinit-gene-0.0 maker-scaffold01403-snap-gene-0.34 g31040
maker-scaffold02211-snap-gene-0.33 g56682 g62549 maker-scaffold28433-snap-gene-0.1 maker-scaffold07710-augustus-gene-0.12 augustus_masked-scaffold00176-abinit-gene-0.6 maker-scaffold03505-augustus-gene-0.15 g54570 maker-scaffold01056-snap-gene-0.41 g6757 g41048 g45863 maker-scaffold13072-snap-gene-0.5 maker-scaffold07339-snap-gene-0.9 g41233 g23692 g36842 maker-scaffold08029-augustus-gene-0.11 snap_masked-scaffold01951-abinit-gene-0.23 g42012 g66596 maker-scaffold02493-snap-gene-0.33 maker-scaffold11792-snap-gene-0.9 g19199 augustus_masked-scaffold05538-abinit-gene-0.1
g5443 g28449 g12918 g43118 g63207 maker-scaffold03237-snap-gene-0.12 g25577 g46376 g62140 maker-scaffold15113-augustus-gene-0.5 g2977 maker-scaffold00443-augustus-gene-1.22 augustus_masked-scaffold07888-abinit-gene-0.1 g42760 g12981 g1648 g10330 g43589 g39218 g24885 g61712 g49715 maker-scaffold09896-snap-gene-0.12 g64093 maker-scaffold02576-snap-gene-0.24
g41524 snap_masked-scaffold00988-abinit-gene-0.12 g52424 g19271 snap_masked-scaffold04270-abinit-gene-0.14 maker-scaffold09226-snap-gene-0.15 snap_masked-scaffold06290-abinit-gene-0.4 g6782 g46049 g18587 g68387 g39675 snap_masked-scaffold01015-abinit-gene-0.28 augustus_masked-scaffold02375-abinit-gene-0.9 g66738 g52598 maker-scaffold08815-augustus-gene-0.6 maker-scaffold02431-snap-gene-0.27 g23901 g12722 g8283 g14253 snap_masked-scaffold01073-abinit-gene-0.17 maker-scaffold00069-snap-gene-0.38 g14399
g9313 maker-scaffold02027-augustus-gene-0.35 g39478 snap_masked-scaffold02454-abinit-gene-0.11 snap_masked-scaffold02628-abinit-gene-0.10 g68576 snap_masked-scaffold05060-abinit-gene-0.6 g14484 g10813 g1651 g59005 snap_masked-scaffold00861-abinit-gene-0.16 g2347 g25638 maker-scaffold01862-snap-gene-0.37 snap_masked-scaffold00182-abinit-gene-1.20 g58709 g44879 maker-scaffold09620-augustus-gene-0.14 g69977 g62209 maker-scaffold00218-snap-gene-0.41 maker-scaffold12208-augustus-gene-0.8 snap_masked-scaffold06377-abinit-gene-0.13 g21322
g60616 g19005 g50861 g13648 g33024 g10373 g31140 maker-scaffold00067-augustus-gene-1.37 g39641 maker-scaffold00351-augustus-gene-1.18 augustus_masked-scaffold03953-abinit-gene-0.4 g57127 g10223 g16899 g44594 maker-scaffold10855-snap-gene-0.11 maker-scaffold08660-augustus-gene-0.13 g34381 g21946 maker-scaffold09373-snap-gene-0.10 g42503 maker-scaffold05863-snap-gene-0.18 maker-scaffold03614-augustus-gene-0.19 g64982 maker-scaffold01304-augustus-gene-0.30
g3977 g63126 g56230 maker-scaffold35802-snap-gene-0.2 maker-scaffold02217-snap-gene-0.30 maker-scaffold00483-augustus-gene-0.30 g56502 augustus_masked-scaffold15319-abinit-gene-0.0 g36551 maker-scaffold14752-snap-gene-0.8 g12687 g43340 maker-scaffold15219-snap-gene-0.8 augustus_masked-scaffold01093-abinit-gene-0.9 g50625 g75475 augustus_masked-scaffold10725-abinit-gene-0.1 g59384 g16040 augustus_masked-scaffold03885-abinit-gene-0.10 maker-scaffold00659-augustus-gene-0.29 g14772 g9553 g4296 g16386
g58286 g28782 maker-scaffold04420-augustus-gene-0.13 g44237 g37981 maker-scaffold01267-augustus-gene-0.32 g74646 g53826 g61643 g28852 augustus_masked-scaffold07720-abinit-gene-0.0 g40734 g3210 maker-scaffold08824-augustus-gene-0.8 snap_masked-scaffold01308-abinit-gene-0.20 maker-scaffold01678-augustus-gene-0.30 augustus_masked-scaffold00018-abinit-gene-2.8 maker-scaffold14287-snap-gene-0.8 g28299 augustus_masked-scaffold03493-abinit-gene-0.0 g27768 g71105 g39994 augustus_masked-scaffold00162-abinit-gene-0.4 g54617
maker-scaffold07390-snap-gene-0.6 g65477 g6593 augustus_masked-scaffold27980-abinit-gene-0.0 maker-scaffold12052-augustus-gene-0.5 g9365 g18521 g17210 g19940 maker-scaffold05549-augustus-gene-0.15 g48985 g36207 g50611 g52881 maker-scaffold00295-augustus-gene-0.27 g16956 g11692 snap_masked-scaffold04248-abinit-gene-0.16 maker-scaffold00702-augustus-gene-0.39 g25546 g44234 g30706 g7875 maker-scaffold00352-augustus-gene-0.35 augustus_masked-scaffold18666-abinit-gene-0.0
augustus_masked-scaffold01968-abinit-gene-0.1 maker-scaffold07410-snap-gene-0.6 g64896 g4555 maker-scaffold02332-snap-gene-0.37 g30979 g45032 g18183 g66412 g11020 g59857 maker-scaffold02910-snap-gene-0.22 maker-scaffold21851-snap-gene-0.4 maker-scaffold02221-augustus-gene-0.26 maker-scaffold06179-snap-gene-0.14 augustus_masked-scaffold02798-abinit-gene-0.3 maker-scaffold00711-augustus-gene-0.29 g42381 g73966 g10393 g30676 g27669 g43716 g6975 maker-scaffold16039-snap-gene-0.5
g55096 g75074 g4225 g10017 maker-scaffold14607-snap-gene-0.10 snap_masked-scaffold11664-abinit-gene-0.3 augustus_masked-scaffold08738-abinit-gene-0.0 g32183 g66672 g35840 g73964 maker-scaffold14565-augustus-gene-0.4 g51301 g30224 g71811 augustus_masked-scaffold18864-abinit-gene-0.0 maker-scaffold01389-augustus-gene-0.37 g46479 g28910 g52134 g62039 g25048 g26394 maker-scaffold01713-augustus-gene-0.24 g72012
snap_masked-scaffold16641-abinit-gene-0.3 g31425 g11628 maker-scaffold04812-snap-gene-0.17 g33308 augustus_masked-scaffold07710-abinit-gene-0.3 augustus_masked-scaffold01000-abinit-gene-0.4 g38906 g64434 g53624 g69511 g44564 g21243 maker-scaffold00760-snap-gene-0.44 g41041 maker-scaffold10082-augustus-gene-0.8 g69498 g12074 maker-scaffold02418-snap-gene-0.26 g27505 g9407 maker-scaffold12434-augustus-gene-0.8 g65606 maker-scaffold00835-augustus-gene-0.38 g27134
augustus_masked-scaffold29122-abinit-gene-0.0 maker-scaffold24911-snap-gene-0.5 snap_masked-scaffold00394-abinit-gene-0.26 maker-scaffold10206-snap-gene-0.7 g13237 g43633 maker-scaffold06400-augustus-gene-0.17 g20113 g53594 g31777 g24199 g43885 snap_masked-scaffold02189-abinit-gene-0.26 maker-scaffold13902-snap-gene-0.3 augustus_masked-scaffold00485-abinit-gene-0.8 g25741 g9477 g19931 maker-scaffold04947-augustus-gene-0.13 g49728 augustus_masked-scaffold03777-abinit-gene-0.0 g55486 maker-scaffold20107-augustus-gene-0.2 g77551 augustus_masked-scaffold03328-abinit-gene-0.6
maker-scaffold02400-augustus-gene-0.9 maker-scaffold00542-augustus-gene-1.9 g12047 maker-scaffold01099-augustus-gene-0.44 g37323 maker-scaffold03366-augustus-gene-0.13 g59082 g44029 g59134 snap_masked-scaffold08542-abinit-gene-0.3 maker-scaffold00093-snap-gene-1.48 maker-scaffold03368-augustus-gene-0.16 g4287 g8787 g59184 g54208 maker-scaffold00994-augustus-gene-0.32 g15512 g43527 g1302 g47681 g29213 g30255 g71901 g45728
g39391 maker-scaffold00569-snap-gene-0.30 g69667 g26506 snap_masked-scaffold15797-abinit-gene-0.9 g62909 g25466 g42577 maker-scaffold01395-augustus-gene-0.37 g54234 maker-scaffold07317-snap-gene-0.23 maker-scaffold11554-augustus-gene-0.5 g53090 g43744 maker-scaffold00364-snap-gene-1.14 g52972 g47803 g50666 g6813 g28175 g17653 g19117 augustus_masked-scaffold00613-abinit-gene-0.2 maker-scaffold04079-snap-gene-0.20 g46746
snap_masked-scaffold33104-abinit-gene-0.1 g15540 g42948 g41379 augustus_masked-scaffold10247-abinit-gene-0.1 g30407 augustus_masked-scaffold02816-abinit-gene-0.3 maker-scaffold07960-augustus-gene-0.16 g25569 g6855 g62703 g48975 g19617 snap_masked-scaffold12934-abinit-gene-0.7 g47422 snap_masked-scaffold02138-abinit-gene-0.20 g59500 g38604 maker-scaffold00019-augustus-gene-0.34 maker-scaffold01595-snap-gene-0.23 g69838 maker-scaffold02542-snap-gene-0.30 maker-scaffold13236-augustus-gene-0.4 maker-scaffold01290-snap-gene-0.20 g66033
g14321 augustus_masked-scaffold27812-abinit-gene-0.0 snap_masked-scaffold02558-abinit-gene-0.21 g75559 g33852 g18981 g8647 maker-scaffold02862-augustus-gene-0.23 g15208 maker-scaffold04097-snap-gene-0.23 g22245 g22108 g70885 g8483 maker-scaffold09865-augustus-gene-0.11 g15945 g7758 g55205 g21802 g22465 g34159 g54314 g41764 g65696 g5162
g16955 g70110 augustus_masked-scaffold06371-abinit-gene-0.5 g65574 maker-scaffold05738-augustus-gene-0.11 g13490 g24421 g77496 g33531 g23803 g4109 g3579 g30883 g48114 g18315 g57399 maker-scaffold00032-augustus-gene-0.16 g41824 g20639 g69304 maker-scaffold10496-augustus-gene-0.5 g40682 g16365 g29152 snap_masked-scaffold10806-abinit-gene-0.2
g42828 augustus_masked-scaffold02357-abinit-gene-0.3 g17044 g7777 g45157 g61556 maker-scaffold21715-snap-gene-0.6 g10640 g22633 g13639 g63155 g35957 g44273 augustus_masked-scaffold05457-abinit-gene-0.5 g68762 g59559 maker-scaffold00803-augustus-gene-0.38 g62536 augustus_masked-scaffold02568-abinit-gene-0.3 g32751 maker-scaffold05664-snap-gene-0.9 g38420 g11403 augustus_masked-scaffold26541-abinit-gene-0.1 maker-scaffold23660-augustus-gene-0.3
g29461 maker-scaffold00159-snap-gene-0.38 maker-scaffold03563-snap-gene-0.28 g50882 g2319 g38008 g1833 g29062 g18460 maker-scaffold10180-snap-gene-0.8 g13839 g75761 maker-scaffold00813-snap-gene-0.51 maker-scaffold13322-augustus-gene-0.2 g27125 augustus_masked-scaffold16621-abinit-gene-0.0 g24578 g36062 g33153 g74971 g62876 g31667 g4964 g33898 g49525
g19456 g57689 g66720 g70716 g43573 g34537 g9866 maker-scaffold03145-snap-gene-0.19 maker-scaffold01008-augustus-gene-0.44 g60362 g16448 g9259 g46861 maker-scaffold00280-augustus-gene-0.27 snap_masked-scaffold19118-abinit-gene-0.1 g70370 g38033 maker-scaffold00936-snap-gene-0.44 g39607 g420 g76732 g34145 g2008 g32675 maker-scaffold10275-snap-gene-0.13
maker-scaffold07132-augustus-gene-0.18 g76895 g20615 maker-scaffold02345-augustus-gene-0.24 maker-scaffold01741-snap-gene-0.24 g5450 maker-scaffold00983-augustus-gene-0.42 augustus_masked-scaffold03441-abinit-gene-0.0 g44364 maker-scaffold17506-augustus-gene-0.4 g12657 g64482 g25522 augustus_masked-scaffold02468-abinit-gene-0.3 g58877 maker-scaffold06360-augustus-gene-0.17 g8167 augustus_masked-scaffold05048-abinit-gene-0.0 g63220 augustus_masked-scaffold05231-abinit-gene-0.3 snap_masked-scaffold06151-abinit-gene-0.6 snap_masked-scaffold13475-abinit-gene-0.11 augustus_masked-scaffold02300-abinit-gene-0.7 g35156 maker-scaffold00592-augustus-gene-1.9
g17291 g52344 g16676 g40613 g34224 g11130 g73709 g51176 g62244 g62482 snap_masked-scaffold20403-abinit-gene-0.2 g64292 maker-scaffold18070-snap-gene-0.2 g45839 maker-scaffold05396-augustus-gene-0.19 g39631 augustus_masked-scaffold02819-abinit-gene-0.1 g51714 maker-scaffold00805-snap-gene-0.59 g7454 augustus_masked-scaffold00227-abinit-gene-0.4 g19645 g2911 maker-scaffold10591-augustus-gene-0.10 g57066
augustus_masked-scaffold00474-abinit-gene-1.0 g4243 g40625 g9004 maker-scaffold23632-augustus-gene-0.4 g4241 g41172 g67415 augustus_masked-scaffold02426-abinit-gene-0.7 g9140 g10366 maker-scaffold01975-snap-gene-0.36 g9111 g34521 g3876 g5199 g42604 g48188 g45370 snap_masked-scaffold02859-abinit-gene-0.26 maker-scaffold09647-snap-gene-0.16 g30261 augustus_masked-scaffold21013-abinit-gene-0.0 g39815 augustus_masked-scaffold01721-abinit-gene-0.7
augustus_masked-scaffold01205-abinit-gene-0.0 g10507 maker-scaffold28441-snap-gene-0.4 maker-scaffold01202-snap-gene-0.32 g64511 maker-scaffold10487-snap-gene-0.4 g48198 g48505 g33244 g23418 g472 g26975 maker-scaffold14524-snap-gene-0.4 g59834 g23579 snap_masked-scaffold07317-abinit-gene-0.10 augustus_masked-scaffold00167-abinit-gene-0.13 maker-scaffold08538-augustus-gene-0.11 augustus_masked-scaffold01852-abinit-gene-0.5 g38766 g51833 g14177 g66767 maker-scaffold08046-snap-gene-0.9 g23033
g23887 g33199 g38056 maker-scaffold05879-augustus-gene-0.7 g61642 maker-scaffold04528-snap-gene-0.14 g2011 g43059 maker-scaffold01599-snap-gene-0.28 g38699 g56111 g10346 g66945 maker-scaffold00960-snap-gene-0.43 g18225 maker-scaffold16320-augustus-gene-0.5 g54412 maker-scaffold10301-snap-gene-0.7 maker-scaffold14101-augustus-gene-0.2 g23328 g5106 maker-scaffold01922-snap-gene-0.17 g56677 g34598 g9458
g22841 maker-scaffold00752-augustus-gene-0.33 augustus_masked-scaffold00604-abinit-gene-0.4 g26795 g33674 g28446 g10520 g61420
